Organism: Lactobacillus acetotolerans. Proteins placed by automatic annotation (unreviewed entries).

Sub-pathway: CTP from cytidine
Step 1 of 3: uridine/cytidine kinase (EC 2.7.1.48). Genes: udk (LBAT_1264, A0A0D6A4C9)
  cytidine + ATP = CMP + ADP + H(+) [RHEA:24674]
  uridine + ATP = UMP + ADP + H(+) [RHEA:16825]

Pathway: CTP biosynthesis via salvage pathway (pyrimidine metabolism) in Lactobacillus acetotolerans.
